One subsystem of Path2Models BMID000000140992, a genome-scale metabolic model of Haliangium ochraceum (strain DSM 14365 / JCM 11303 / SMP-2): 26 reactions and 40 genes.
The model assigns no subsystems; reactions are grouped by the KEGG pathway of their KEGG reaction, so a group may be only a fragment of its pathway. Arrows are two-way because the pipeline did not curate directions.

reaction | equation | compartment | EC | gene rule | PMID
oxalosuccinate carboxy-lyase (2-oxoglutarate-forming) | H(+) + oxalatosuccinate(3-) <=> CO(2) + 2-oxoglutarate | intracellular | 1.1.1.41, 1.1.1.42, 4.1.1.- | Hoch_1645 or Hoch_0287 or MetaCyc_GI43_1657_MONOMER | -
2-oxoglutarate:ferredoxin oxidoreductase (decarboxylating) | 2 H(+) + CO(2) + 2 reduced ferredoxin + succinyl-CoA(5-) <=> CoA + 2 oxidized ferredoxin + 2-oxoglutarate | intracellular | 1.2.7.3 | Hoch_0071 or Hoch_0072 or Hoch_0240 or Hoch_3234 or Hoch_3705 or Hoch_4994 or Hoch_4995 or Hoch_4996 | -
R00621 | 2 H(+) + 2-oxoglutarate + Thiamine diphosphate <=> CO(2) + 3-Carboxy-1-hydroxypropyl-ThPP | intracellular | 1.2.4.2 | Hoch_4994 or Hoch_0071 or Hoch_0072 or Hoch_0240 or Hoch_3234 or Hoch_3705 or Hoch_4995 or Hoch_4996 | -
R03316 | [Dihydrolipoyllysine-residue succinyltransferase] S-succinyldihydrolipoyllysine + Thiamine diphosphate <=> 3-Carboxy-1-hydroxypropyl-ThPP + Enzyme N6-(lipoyl)lysine | intracellular | 1.2.4.2 | Hoch_4994 or Hoch_0071 or Hoch_0072 or Hoch_0240 or Hoch_3234 or Hoch_3705 or Hoch_4995 or Hoch_4996 | -
R03270 | H(+) + [Dihydrolipoyllysine-residue acetyltransferase] S-acetyldihydrolipoyllysine + Thiamine diphosphate <=> 2-Hydroxyethyl-ThPP + Enzyme N6-(lipoyl)lysine | intracellular | 1.2.4.1 | Hoch_3707 or Hoch_3708 or Hoch_0240 or Hoch_3234 or Hoch_3235 or Hoch_3705 or Hoch_3706 or Hoch_4996 | -
pyruvate:thiamin diphosphate acetaldehydetransferase (decarboxylating) | H(+) + H(+) + pyruvate + Thiamine diphosphate <=> CO(2) + 2-Hydroxyethyl-ThPP | intracellular | 1.2.4.1, 2.2.1.6, 4.1.1.1 | Hoch_3707 or Hoch_3708 or Hoch_2104 or Hoch_5290 or Hoch_0240 or Hoch_3234 or Hoch_3235 or Hoch_3705 or Hoch_3706 or Hoch_4996 or MetaCyc_GI43_3728_MONOMER | -
ATP:oxaloacetate carboxy-lyase (transphosphorylating;phosphoenolpyruvate-forming) | CO(2) + ADP + phosphoenolpyruvate <=> ATP + oxaloacetate | intracellular | 4.1.1.49 | Hoch_2005 or Hoch_3806 or MetaCyc_GI43_2017_MONOMER | -
acetyl-CoA:oxaloacetate C-acetyltransferase (thioester-hydrolysing) | H2O + acetyl-CoA(4-) + oxaloacetate <=> H(+) + CoA + citrate | intracellular | 2.3.3.1, 2.3.3.3, 4.1.3.7 | Hoch_3584 or Hoch_4737 or Hoch_4731 or MetaCyc_GI43_3604_MONOMER or MetaCyc_GI43_4774_MONOMER | -
citrate hydro-lyase (cis-aconitate-forming) | H2O + cis-aconitate(3-) <=> citrate | intracellular | 4.2.1.3, 4.2.1.4 | Hoch_6684 or MetaCyc_GI43_6732_MONOMER | -
acetyl-CoA:oxaloacetate C-acetyltransferase [(pro-S)-carboxymethyl-forming, ADP-phosphorylating] | CoA + citrate + ATP <=> acetyl-CoA(4-) + oxaloacetate + ADP + phosphate | intracellular | 2.3.3.8, 4.1.3.6 | Hoch_3584 or Hoch_4737 or Hoch_4731 | -
acetyl-CoA:enzyme N6-(dihydrolipoyl)lysine S-acetyltransferase | dihydrolipoylprotein + acetyl-CoA(4-) <=> CoA + [Dihydrolipoyllysine-residue acetyltransferase] S-acetyldihydrolipoyllysine | intracellular | 2.3.1.12 | Hoch_3235 or Hoch_3706 or Hoch_0240 or Hoch_3234 or Hoch_3705 or Hoch_3707 or Hoch_3708 or Hoch_4996 | -
pyruvate:ferredoxin 2-oxidoreductase (CoA-acetylating) | H(+) + CO(2) + reduced ferredoxin + acetyl-CoA(4-) <=> CoA + oxidized ferredoxin + pyruvate | intracellular | 1.2.7.-, 1.2.7.1 | Hoch_0240 or Hoch_3234 or Hoch_3235 or Hoch_3705 or Hoch_3706 or Hoch_3707 or Hoch_3708 or Hoch_4996 | -
Pyruvate:carbon-dioxide ligase (ADP-forming) | pyruvate + ATP + bicarbonate <=> H(+) + oxaloacetate + ADP + phosphate | intracellular | 6.4.1.1 | - | -
(S)-malate:NAD+ oxidoreductase | H(+) + NADH(2-) + oxaloacetate <=> NAD(+) + (S)-malate | intracellular | 1.1.1.299, 1.1.1.37, 1.1.1.38 | Hoch_4268 | -
(S)-malate hydro-lyase (fumarate-forming) | H2O + fumarate(2-) <=> (S)-malate | intracellular | 4.2.1.2 | Hoch_4795 or Hoch_5566 or MetaCyc_GI43_4832_MONOMER | -
enzyme N6-(dihydrolipoyl)lysine:NAD+ oxidoreductase | H(+) + NADH(2-) + Enzyme N6-(lipoyl)lysine <=> dihydrolipoylprotein + NAD(+) | intracellular | 1.8.1.4 | Hoch_0240 or Hoch_3234 or Hoch_3705 or Hoch_4996 or Hoch_0071 or Hoch_0072 or Hoch_4994 or Hoch_4995 or Hoch_2652 or Hoch_3236 or Hoch_3237 or Hoch_3235 or Hoch_3706 or Hoch_3707 or Hoch_3708 | -
succinyl-CoA:enzyme N6-(dihydrolipoyl)lysine S-succinyltransferase | dihydrolipoylprotein + succinyl-CoA(5-) <=> CoA + [Dihydrolipoyllysine-residue succinyltransferase] S-succinyldihydrolipoyllysine | intracellular | 2.3.1.61 | Hoch_4995 or Hoch_0071 or Hoch_0072 or Hoch_0240 or Hoch_3234 or Hoch_3705 or Hoch_4994 or Hoch_4996 | -
Isocitrate:NAD+ oxidoreductase (decarboxylating) | NAD(+) + isocitrate(3-) <=> NADH(2-) + CO(2) + 2-oxoglutarate | intracellular | 1.1.1.286, 1.1.1.41 | Hoch_0287 or Hoch_1645 | -
GTP:oxaloacetate carboxy-lyase (adding GTP;phosphoenolpyruvate-forming) | H(+) + oxaloacetate + GTP <=> CO(2) + GDP(2-) + phosphoenolpyruvate | intracellular | 4.1.1.32 | Hoch_2005 or Hoch_3806 | -
ITP:oxaloacetate carboxy-lyase (adding ITP; phosphoenolpyruvate-forming) | H(+) + CO(2) + phosphoenolpyruvate + IDP <=> ITP(3-) + oxaloacetate | intracellular | 4.1.1.32, 4.1.1.49 | Hoch_2005 or Hoch_3806 | -
Succinate:CoA ligase (IDP-forming) | H(+) + phosphate + IDP + succinyl-CoA(5-) <=> CoA + succinate(2-) + ITP(3-) | intracellular | 6.2.1.4 | Hoch_5147 or Hoch_5148 | -
Succinate:CoA ligase (ADP-forming) | ADP + phosphate + succinyl-CoA(5-) <=> CoA + succinate(2-) + ATP | intracellular | 6.2.1.4, 6.2.1.5 | Hoch_5147 or Hoch_5148 | -
Succinate:CoA ligase (GDP-forming) | H(+) + CoA + succinate(2-) + GTP <=> GDP(2-) + phosphate + succinyl-CoA(5-) | intracellular | 6.2.1.4 | Hoch_5147 or Hoch_5148 | -
Succinate:ubiquinone oxidoreductase | succinate(2-) + Ubiquinone <=> Ubiquinol + fumarate(2-) | intracellular | 1.3.5.1 | Hoch_5879 or Hoch_5880 or Hoch_5881 | -
Isocitrate:NADP+ oxidoreductase | H(+) + oxalatosuccinate(3-) + NADPH <=> NADP(+) + isocitrate(3-) | intracellular | 1.1.1.42 | Hoch_1645 or Hoch_0287 | -
isocitrate hydro-lyase (cis-aconitate-forming) | H2O + cis-aconitate(3-) <=> isocitrate(3-) | intracellular | 4.2.1.3 | Hoch_6684 | -

Subsystem: Citrate cycle (TCA cycle)